Organism: Aureimonas pseudogalii. Proteins placed by automatic annotation (unreviewed entries).

Sub-pathway: sirohydrochlorin from precorrin-2
Step 1 of 1: precorrin-2 dehydrogenase (EC 1.3.1.76). Genes: GGR04_003487 (A0A7W6H6V8), GGR04_003877 (A0A7W6MLN8)
  precorrin-2 + NAD(+) = sirohydrochlorin + NADH + 2 H(+) [RHEA:15613]

Pathway: siroheme biosynthesis (porphyrin-containing compound metabolism) in Aureimonas pseudogalii.
